Chorismate biosynthesis in Toxoplasma gondii ME49

Class: Metabolic intermediate biosynthesis. Proteins placed by automatic annotation (unreviewed entries).

Sub-pathway: chorismate from D-erythrose 4-phosphate and phosphoenolpyruvate
Step 1 of 7: 3-deoxy-7-phosphoheptulonate synthase (EC 2.5.1.54). Genes: TGME49_221260 (S8F7V5)
  D-erythrose 4-phosphate + phosphoenolpyruvate + H2O = 7-phospho-2-dehydro-3-deoxy-D-arabino-heptonate + phosphate [RHEA:14717]

Not placed at a step:
Other members. Genes: TGME49_201380 (S8F9P4)
